Glycolysis in Planktothrix paucivesiculata PCC 9631

Class: Carbohydrate degradation. Proteins placed by automatic annotation (unreviewed entries).

Sub-pathway: D-glyceraldehyde 3-phosphate and glycerone phosphate from D-glucose
Step 2 of 4: glucose-6-phosphate isomerase (EC 5.3.1.9). Genes: pgi (PL9631_630047, A0A7Z9E2A3)
  alpha-D-glucose 6-phosphate = beta-D-fructose 6-phosphate [RHEA:11816]
Step 3 of 4: 6-phosphofructokinase (EC 2.7.1.11). Genes: pfkA (PL9631_1090003, A0A7Z9BKL8), pfkA (PL9631_1030059, A0A7Z9DW52)
  beta-D-fructose 6-phosphate + ATP = beta-D-fructose 1,6-bisphosphate + ADP + H(+) [RHEA:16109]
Step 4 of 4: fructose-bisphosphate aldolase (EC 4.1.2.13). Genes: cbbA (PL9631_1080043, A0A7Z9BKK3)
  beta-D-fructose 1,6-bisphosphate = D-glyceraldehyde 3-phosphate + dihydroxyacetone phosphate [RHEA:14729]

Sub-pathway: D-glyceraldehyde 3-phosphate from glycerone phosphate
Step 1 of 1: triose-phosphate isomerase (EC 5.3.1.1). Genes: tpiA (PL9631_1060274, A0A7Z9BN83)
  D-glyceraldehyde 3-phosphate = dihydroxyacetone phosphate [RHEA:18585]

Sub-pathway: pyruvate from D-glyceraldehyde 3-phosphate
Step 2 of 5: phosphoglycerate kinase (EC 2.7.2.3). Genes: pgk (PL9631_390012, A0A7Z9BRH8)
  (2R)-3-phosphoglycerate + ATP = (2R)-3-phospho-glyceroyl phosphate + ADP [RHEA:14801]
Step 3 of 5: phosphoglycerate mutase (2,3-diphosphoglycerate-dependent) (EC 5.4.2.11); phosphoglycerate mutase (2,3-diphosphoglycerate-independent) (EC 5.4.2.12). Genes: gpmI (PL9631_750015, A0A7Z9C1M0)
  (2R)-2-phosphoglycerate = (2R)-3-phosphoglycerate [RHEA:15901]
Step 4 of 5: phosphopyruvate hydratase (EC 4.2.1.11). Genes: eno (PL9631_590003, A0A7Z9BSA4)
  (2R)-2-phosphoglycerate = phosphoenolpyruvate + H2O [RHEA:10164]
Step 5 of 5: pyruvate kinase (EC 2.7.1.40). Genes: pyk (PL9631_700002, A0A7Z9E2Z7), pyk (PL9631_970048, A0A7Z9E585)
  pyruvate + ATP = phosphoenolpyruvate + ADP + H(+) [RHEA:18157]
